Chitin degradation in Klebsiella aerogenes KCTC 2190

Class: Glycan degradation. Proteins placed by automatic annotation (unreviewed entries).

Member: chitin disaccharide deacetylase (EC 3.5.1.105). Genes: chbG (EAE_21530, A0A0H3G209)
  N,N'-diacetylchitobiose + H2O = N-acetyl-beta-D-glucosaminyl-(1->4)-D-glucosamine + acetate [RHEA:27469]
  diacetylchitobiose-6'-phosphate + H2O = N'-monoacetylchitobiose-6'-phosphate + acetate [RHEA:35083]
